Riboflavin biosynthesis in Indolivaga macrotermitis

Class: Cofactor biosynthesis. Proteins placed by automatic annotation (unreviewed entries).

Sub-pathway: 2-hydroxy-3-oxobutyl phosphate from D-ribulose 5-phosphate
Step 1 of 1: 3,4-dihydroxy-2-butanone-4-phosphate synthase (EC 4.1.99.12); GTP cyclohydrolase II (EC 3.5.4.25). Genes: ribBA (SAMN05444362_109116, A0A1M5E0U3)
  D-ribulose 5-phosphate = (2S)-2-hydroxy-3-oxobutyl phosphate + formate + H(+) [RHEA:18457]
  GTP + 4 H2O = 2,5-diamino-6-hydroxy-4-(5-phosphoribosylamino)-pyrimidine + formate + 2 phosphate + 3 H(+) [RHEA:23704]

Sub-pathway: 5-amino-6-(D-ribitylamino)uracil from GTP
Step 2 of 4: diaminohydroxyphosphoribosylaminopyrimidine deaminase (EC 3.5.4.26); 5-amino-6-(5-phosphoribosylamino)uracil reductase (EC 1.1.1.193). Genes: SAMN05444362_107129 (A0A1M5CDJ9)
  2,5-diamino-6-hydroxy-4-(5-phosphoribosylamino)-pyrimidine + H2O + H(+) = 5-amino-6-(5-phospho-D-ribosylamino)uracil + NH4(+) [RHEA:21868]
  5-amino-6-(5-phospho-D-ribitylamino)uracil + NADP(+) = 5-amino-6-(5-phospho-D-ribosylamino)uracil + NADPH + H(+) [RHEA:17845]

Sub-pathway: riboflavin from 2-hydroxy-3-oxobutyl phosphate and 5-amino-6-(D-ribitylamino)uracil
Step 1 of 2: 6,7-dimethyl-8-ribityllumazine synthase (EC 2.5.1.78). Genes: ribH (SAMN05444362_103100, A0A1M4Y888)
  (2S)-2-hydroxy-3-oxobutyl phosphate + 5-amino-6-(D-ribitylamino)uracil = 6,7-dimethyl-8-(1-D-ribityl)lumazine + phosphate + 2 H2O + H(+) [RHEA:26152]
